A KEGG organism pathway
Organism: Mesocricetus auratus (golden hamster) (Eukaryotes > Animals > Mammals > Rodents)
Genes are placed on KEGG's reference pathway by orthology. The organism may not use every step.

[Interactions and regulation (reference wiring, genes placed by orthology)]
  BGC 945 inhibits Tyms.
  Plevitrexed (INN) inhibits Tyms.
  Talotrexin ammonium (USAN) inhibits Dhfr.
  Trimetrexate (USAN/INN) inhibits Dhfr.
  Chuk/Ikbkb/Ikbkg indirectly activates Nfkb1/Rela.
  Nfkb1/Rela induces expression of Tnf, Il1b and Il6.

[Genes]
  Dhfr (101828683): dihydrofolate reductase [K00287; EC 1.5.1.3]
  Mtr (101828012): methionine synthase isoform X2 [K00548; EC 2.1.1.13]
  Tyms (101829990): thymidylate synthase isoform X1 [K00560; EC 2.1.1.45]
  Shmt2 (101833272): serine hydroxymethyltransferase, mitochondrial [K00600; EC 2.1.2.1]
  Shmt1 (101839448): serine hydroxymethyltransferase, cytosolic [K00600; EC 2.1.2.1]
  Atic (101828537): bifunctional purine biosynthesis protein ATIC [K00602; EC 2.1.2.3, 3.5.4.10]
  Ggh (101825803): gamma-glutamyl hydrolase [K01307; EC 3.4.19.9]
  Fpgs (101833219): folylpolyglutamate synthase, mitochondrial [K01930; EC 6.3.2.17]
  Nfkb1 (101839499): nuclear factor NF-kappa-B p105 subunit isoform X1 [K02580]
  Tnf (101843732): tumor necrosis factor [K03156]
  Chuk (101837015): inhibitor of nuclear factor kappa-B kinase subunit alpha isoform X1 [K04467; EC 2.7.11.10]
  Il1b (101839008): interleukin-1 beta [K04519]
  Rela (101831177): transcription factor p65 isoform X1 [K04735]
  Il6 (101839443): interleukin-6 [K05405]
  Abcc1 (101837261): multidrug resistance-associated protein 1 isoform X1 [K05665; EC 7.6.2.3]
  Abcc2 (101838437): canalicular multispecific organic anion transporter 1 [K05666]
  Abcc3 (101841275): ATP-binding cassette sub-family C member 3 [K05667]
  Abcc5 (101834543): multidrug resistance-associated protein 5 isoform X1 [K05668]
  Abcc4 (101836554): multidrug resistance-associated protein 4 [K05673]
  101828289: broad substrate specificity ATP-binding cassette transporter ABCG2 [K05681]
  Ikbkb (101834429): inhibitor of nuclear factor kappa-B kinase subunit beta isoform X2 [K07209; EC 2.7.11.10]
  Ikbkg (101824046): NF-kappa-B essential modulator isoform X1 [K07210]
  Gart (101828280): trifunctional purine biosynthetic protein adenosine-3 [K11787; EC 6.3.4.13, 2.1.2.2, 6.3.3.1]
  101841460: folate receptor alpha [K13649]
  121144280: folate receptor beta-like isoform X1 [K13649]
  Slc19a1 (101837056): reduced folate transporter [K14609]
  Slc46a1 (101826895): proton-coupled folate transporter isoform X1 [K14613]
  Mthfr (101832815): methylenetetrahydrofolate reductase isoform X1 [K25004; EC 1.5.1.53]

This pathway is Antifolate resistance - Mesocricetus auratus (golden hamster).
KEGG pathway maua01523
Class: Human Diseases > Drug resistance: antineoplastic
